Protein lipoylation via endogenous pathway in Pichia kudriavzevii

Class: Protein modification. Proteins placed by automatic annotation (unreviewed entries).

Sub-pathway: protein N(6)-(lipoyl)lysine from octanoyl-[acyl-carrier-protein]
Step 2 of 2: lipoyl synthase (EC 2.8.1.8). Genes: C5L36_0B08290 (A0A2U9R2S2)
  [[Fe-S] cluster scaffold protein carrying a second [4Fe-4S](2+) cluster] + N(6)-octanoyl-L-lysyl-[protein] + 2 oxidized [2Fe-2S]-[ferredoxin] + 2 S-adenosyl-L-methionine + 4 H(+) = [[Fe-S] cluster scaffold protein] + N(6)-[(R)-dihydrolipoyl]-L-lysyl-[protein] + 4 Fe(3+) + 2 hydrogen sulfide + 2 5'-deoxyadenosine + 2 L-methionine + 2 reduced [2Fe-2S]-[ferredoxin] [RHEA:16585]

Not placed at a step:
Other members. Genes: C5L36_0B06810 (A0A2U9R2P1)
